Glycine biosynthesis in Pseudazoarcus pumilus

Class: Amino-acid biosynthesis. Proteins placed by automatic annotation (unreviewed entries).

Sub-pathway: glycine from L-serine
Step 1 of 1: glycine hydroxymethyltransferase (EC 2.1.2.1). Genes: glyA (C0099_06830, A0A2I6S5Z4)
  (6R)-5,10-methylene-5,6,7,8-tetrahydrofolate + glycine + H2O = (6S)-5,6,7,8-tetrahydrofolate + L-serine [RHEA:15481]
